Peptidoglycan biosynthesis in Bauldia litoralis

Class: Cell wall biogenesis. Proteins placed by automatic annotation (unreviewed entries).

Member: D-alanine--D-alanine ligase (EC 6.3.2.4). Genes: ddl (SAMN02982931_02968, A0A1G6D3P1)
  2 D-alanine + ATP = D-alanyl-D-alanine + ADP + phosphate + H(+) [RHEA:11224]
Member: UDP-N-acetylmuramate dehydrogenase (EC 1.3.1.98). Genes: murB (SAMN02982931_02965, A0A1G6D3E5)
  UDP-N-acetyl-alpha-D-muramate + NADP(+) = UDP-N-acetyl-3-O-(1-carboxyvinyl)-alpha-D-glucosamine + NADPH + H(+) [RHEA:12248]
Member: glutamate racemase (EC 5.1.1.3). Genes: murI (SAMN02982931_03168, A0A1G6D8V6)
  L-glutamate = D-glutamate [RHEA:12813]
Member: UDP-N-acetylmuramoyl-L-alanine--D-glutamate ligase (EC 6.3.2.9). Genes: murD (SAMN02982931_02961, A0A1G6D384)
  UDP-N-acetyl-alpha-D-muramoyl-L-alanine + D-glutamate + ATP = UDP-N-acetyl-alpha-D-muramoyl-L-alanyl-D-glutamate + ADP + phosphate + H(+) [RHEA:16429]
Member: UDP-N-acetylglucosamine 1-carboxyvinyltransferase (EC 2.5.1.7). Genes: murA (SAMN02982931_02840, A0A1G6CW97)
  phosphoenolpyruvate + UDP-N-acetyl-alpha-D-glucosamine = UDP-N-acetyl-3-O-(1-carboxyvinyl)-alpha-D-glucosamine + phosphate [RHEA:18681]
Member: UDP-N-acetylmuramate--L-alanine ligase (EC 6.3.2.8). Genes: murC (SAMN02982931_02964, A0A1G6D3Z1)
  UDP-N-acetyl-alpha-D-muramate + L-alanine + ATP = UDP-N-acetyl-alpha-D-muramoyl-L-alanine + ADP + phosphate + H(+) [RHEA:23372]
Member: UDP-N-acetylmuramoyl-L-alanyl-D-glutamate--2,6-diaminopimelate ligase (EC 6.3.2.13). Genes: murE (SAMN02982931_02958, A0A1G6D342)
  UDP-N-acetyl-alpha-D-muramoyl-L-alanyl-D-glutamate + meso-2,6-diaminopimelate + ATP = UDP-N-acetyl-alpha-D-muramoyl-L-alanyl-gamma-D-glutamyl-meso-2,6-diaminopimelate + ADP + phosphate + H(+) [RHEA:23676]
Member: peptidoglycan glycosyltransferase (EC 2.4.99.28). Genes: SAMN02982931_00812 (A0A1G6ASE1), mtgA (SAMN02982931_02049, A0A1G6BZK0), SAMN02982931_02388 (A0A1G6CEH2), SAMN02982931_02561 (A0A1G6CP76), SAMN02982931_03954 (A0A1G6E0R8), SAMN02982931_04054 (A0A1G6E1J1)
  [GlcNAc-(1->4)-Mur2Ac(oyl-L-Ala-gamma-D-Glu-L-Lys-D-Ala-D-Ala)](n)-di-trans,octa-cis-undecaprenyl diphosphate + beta-D-GlcNAc-(1->4)-Mur2Ac(oyl-L-Ala-gamma-D-Glu-L-Lys-D-Ala-D-Ala)-di-trans,octa-cis-undecaprenyl diphosphate = [GlcNAc-(1->4)-Mur2Ac(oyl-L-Ala-gamma-D-Glu-L-Lys-D-Ala-D-Ala)](n+1)-di-trans,octa-cis-undecaprenyl diphosphate + di-trans,octa-cis-undecaprenyl diphosphate + H(+) [RHEA:23708]
Member: UDP-N-acetylmuramoyl-tripeptide--D-alanyl-D-alanine ligase (EC 6.3.2.10). Genes: murF (SAMN02982931_02959, A0A1G6D364)
  D-alanyl-D-alanine + UDP-N-acetyl-alpha-D-muramoyl-L-alanyl-gamma-D-glutamyl-meso-2,6-diaminopimelate + ATP = UDP-N-acetyl-alpha-D-muramoyl-L-alanyl-gamma-D-glutamyl-meso-2,6-diaminopimeloyl-D-alanyl-D-alanine + ADP + phosphate + H(+) [RHEA:28374]
Member: phospho-N-acetylmuramoyl-pentapeptide-transferase (EC 2.7.8.13). Genes: mraY (SAMN02982931_02960, A0A1G6D369)
  UDP-N-acetyl-alpha-D-muramoyl-L-alanyl-gamma-D-glutamyl-meso-2,6-diaminopimeloyl-D-alanyl-D-alanine + di-trans,octa-cis-undecaprenyl phosphate = di-trans,octa-cis-undecaprenyl diphospho-N-acetyl-alpha-D-muramoyl-L-alanyl-D-glutamyl-meso-2,6-diaminopimeloyl-D-alanyl-D-alanine + UMP [RHEA:28386]
Member: undecaprenyldiphospho-muramoylpentapeptide beta-N-acetylglucosaminyltransferase (EC 2.4.1.227). Genes: murG (SAMN02982931_02963, A0A1G6D3I9)
  di-trans,octa-cis-undecaprenyl diphospho-N-acetyl-alpha-D-muramoyl-L-alanyl-D-glutamyl-meso-2,6-diaminopimeloyl-D-alanyl-D-alanine + UDP-N-acetyl-alpha-D-glucosamine = di-trans,octa-cis-undecaprenyl diphospho-[N-acetyl-alpha-D-glucosaminyl-(1->4)]-N-acetyl-alpha-D-muramoyl-L-alanyl-D-glutamyl-meso-2,6-diaminopimeloyl-D-alanyl-D-alanine + UDP + H(+) [RHEA:31227]
Other members. Genes: SAMN02982931_00143 (A0A1G6A3W9), SAMN02982931_00736 (A0A1G6AKF0), SAMN02982931_00785 (A0A1G6AKK9), SAMN02982931_00998 (A0A1G6AYF8), SAMN02982931_01046 (A0A1G6AZN8), SAMN02982931_01072 (A0A1G6B0J0), SAMN02982931_01120 (A0A1G6B1W0), SAMN02982931_01196 (A0A1G6B414), SAMN02982931_01426 (A0A1G6BAW4), SAMN02982931_02402 (A0A1G6CF29), SAMN02982931_02492 (A0A1G6CH45), SAMN02982931_02512 (A0A1G6CHR0), SAMN02982931_02521 (A0A1G6CMR2), SAMN02982931_02520 (A0A1G6CMZ6), SAMN02982931_02880 (A0A1G6CXL4), SAMN02982931_02908 (A0A1G6D2A5), SAMN02982931_03340 (A0A1G6DFZ3), SAMN02982931_03339 (A0A1G6DG15), SAMN02982931_03525 (A0A1G6DKD1), murJ (SAMN02982931_03991, A0A1G6E0C3), SAMN02982931_04016 (A0A1G6E119), SAMN02982931_04466 (A0A1G6EG55)
